Organism: Clostridium cadaveris. Proteins placed by automatic annotation (unreviewed entries).

Member: phosphate propanoyltransferase (EC 2.3.1.222). Genes: SAMN04487885_102205 (A0A1I2JQU1), SAMN04487885_103161 (A0A1I2JXH3), SAMN04487885_104132 (A0A1I2K9T9)
  propanoyl-CoA + phosphate = propanoyl phosphate + CoA [RHEA:28046]

Pathway: 1,2-propanediol degradation (polyol metabolism) in Clostridium cadaveris.
